Propanoate metabolism in Loktanella vestfoldensis SMR4r
Subsystem of AGORA2 Loktanella vestfoldensis SMR4r, a genome-scale metabolic model of Loktanella vestfoldensis SMR4r, version 2.01. It holds 7 reactions and 13 genes.
Reactions are grouped by the subsystem they have in other AGORA2 strains.

- Acetoacetate + ATP + CoA => Acetoacetyl-CoA + AMP + Diphosphate in the cytoplasm. Acetoacetyl Coenzyme A:Acetate Coa-Transferase (EC 6.2.1.16), encoded by unknown gene and (LOKVESSMR4R_RS02575 or LOKVESSMR4R_RS03890 or LOKVESSMR4R_RS06770 or LOKVESSMR4R_RS16355). Rhea 16120; KEGG R01357; MetaNetX MNXR95136.
- Succinyl-CoA <=> (R)-methylmalonyl-CoA(5-) in the cytoplasm. Methylmalonyl-CoA mutase (EC 5.4.99.2), encoded by LOKVESSMR4R_RS10565. MetaNetX MNXR3604.
- (R)-methylmalonyl-CoA(5-) <=> (S)-methylmalonyl-CoA(5-) in the cytoplasm. methylmalonyl-CoA epimerase (EC 5.1.99.1), encoded by LOKVESSMR4R_RS02295 or LOKVESSMR4R_RS10570. MetaNetX MNXR83385.
- ATP + CoA + Propionate => ADP + phosphate + Propanoyl-CoA in the cytoplasm. Acetate Coenzyme A Ligase (ADP-Forming) (EC 6.2.1.13), encoded by unknown gene and (LOKVESSMR4R_RS02445 or LOKVESSMR4R_RS16625). MetaNetX MNXR95221.
- ATP + Bicarbonate + Propanoyl-CoA => ADP + H+ + (S)-methylmalonyl-CoA(5-) + phosphate in the cytoplasm. Propionyl-CoA carboxylase (EC 6.4.1.3), encoded by LOKVESSMR4R_RS10575 or LOKVESSMR4R_RS10590. MetaNetX MNXR83988.
- phosphate + Propanoyl-CoA => CoA + Propanoyl phosphate in the cytoplasm. Phosphate acetyltransferase (EC 2.3.1.8), encoded by LOKVESSMR4R_RS11540. MetaNetX MNXR4501.
- ADP + Propanoyl phosphate <=> ATP + Propionate in the cytoplasm. Propionate kinase (EC 2.7.2.1), encoded by LOKVESSMR4R_RS11545. MetaNetX MNXR4375.

Genes: LOKVESSMR4R_RS02575, LOKVESSMR4R_RS03890, LOKVESSMR4R_RS06770, LOKVESSMR4R_RS16355, LOKVESSMR4R_RS02445, LOKVESSMR4R_RS16625, LOKVESSMR4R_RS02295, LOKVESSMR4R_RS10570, LOKVESSMR4R_RS10565, LOKVESSMR4R_RS11545, LOKVESSMR4R_RS10575, LOKVESSMR4R_RS10590, LOKVESSMR4R_RS11540